Thiamine biosynthesis in Desulfurobacterium thermolithotrophum DSM 11699

Genome GCF_000191045.1 (Aquificota); 5 of 11 orthologous groups present.

- ThiC, 4-amino-2-methyl-5-hydroxymethylpyrimidine (HMP) synthase ThiC (COG0422; EC 4.1.99.17): DESTER_RS07575 (WP_013639050.1, 434 aa)
- ThiD, Hydroxymethylpyrimidine/phosphomethylpyrimidine kinase (COG0351; EC 2.7.1.49;EC 2.7.4.7): DESTER_RS05375 (WP_013638638.1, 239 aa)
- ThiE, Thiamine monophosphate synthase (COG0352; EC 2.5.1.3): DESTER_RS02645 (WP_013638120.1, 214 aa)
- ThiH, 2-iminoacetate synthase ThiH (COG1060; EC 4.1.99.19): DESTER_RS00735 (WP_013637762.1, 489 aa), DESTER_RS01330 (WP_013637876.1, 371 aa), DESTER_RS01335 (WP_013637877.1, 371 aa), DESTER_RS07685 (WP_013639070.1, 355 aa)
- ThiL, Thiamine monophosphate kinase (COG0611; EC 2.7.4.16): DESTER_RS01490 (WP_013637907.1, 317 aa)
Not found in this genome: ThiS (COG2104), ThiI (COG0301), ThiG (COG2022), ThiM (COG2145), ThiN (COG1564), ThiR (COG1992)
